Organism: Physcomitrium patens
Source: MapMan bin assignment (PLAZA 5.0)

Component EAF7 (1):
LOC112291568

Methylation reader component MRG (2):
- LOC112285055 (protein MRG1)
- LOC112288208 (protein MRG1)

MapMan bin: Chromatin organisation > post-translational histone modification > histone acetylation > NuA4 histone acetyltransferase complex > TINTIN module
Identifier: 12.3.1.1.3
Parent bin: Chromatin organisation > post-translational histone modification > histone acetylation > NuA4 histone acetyltransferase complex
Child terms with annotated genes: Chromatin organisation > post-translational histone modification > histone acetylation > NuA4 histone acetyltransferase complex > TINTIN module > component EAF7 (1); Chromatin organisation > post-translational histone modification > histone acetylation > NuA4 histone acetyltransferase complex > TINTIN module > methylation reader component MRG (2)
